# Protein translocation > endoplasmic reticulum > co-translational insertion system > SRP (signal recognition particle) complex > component SRP54

Organism: Zoysia japonica ssp. nagirizaki
Source: MapMan bin assignment (PLAZA 5.0)

Genes assigned to this bin (2):
- Zjn_sc00009.1.g10400.1.sm.mkhc
- Zjn_sc00040.1.g01340.1.am.mkhc

Identifier: 23.3.1.1.5
Parent bin: Protein translocation > endoplasmic reticulum > co-translational insertion system > SRP (signal recognition particle) complex
